Organism: Sus scrofa

Inferred computationally, by protein orthology, from the curated human pathway; names of forms and residue numbers follow that pathway's proteins.

Steps in order:

Reaction 1: PHGDH tetramer dehydrogenates 3PG
Equation: NAD + 3PG → H+ + 3POPA + NADH
Location: cytosol
Catalyst: PHGDH tetramer, phosphoglycerate dehydrogenase activity (EC 1.1.1.95)
Where:
  3PG = 3-phosphonato-D-glycerate(3-)
  3POPA = 3-phosphonatooxypyruvate(3-)
  PHGDH tetramer = complex of 4 PHGDH
References, PMID: 19235232
Leads to: step 2
Leads on, in another pathway, to: MDH1 reduces OA

Reaction 2: PXLP-K200-PSAT1 dimer transfers amino group from L-Glu to 3POPA
Equation: L-Glu + 3POPA → 2OG + O-P-Ser
Location: cytosol
Catalyst: PXLP-K200-PSAT1 dimer, O-phospho-L-serine:2-oxoglutarate transaminase activity (EC 2.6.1.52)
Where:
  L-Glu = L-glutamate(1-)
  2OG = 2-oxoglutarate(2-)
  O-P-Ser = O-phosphonato-L-serine(2-)
  PXLP-K200-PSAT1 dimer = complex of 2 PXLP-K200-PSAT1
  PXLP-K200-PSAT1: with N6-pyridoxal phosphate-L-lysine at 200
References, PMID: 12633500
Leads to: step 3

Reaction 3: phosphoserine is dephosphorylated
Equation: H2O + O-P-Ser → Ser + Pi
Location: cytosol
Catalyst: PSPH:Mg2+ dimer, L-phosphoserine phosphatase activity (EC 3.1.3.3)
Where:
  Ser = L-serine zwitterion
  PSPH:Mg2+ dimer = complex of 2 PSPH, 2 Mg2+
References, PMID: 9188776
Leads to: step 4, step 7, step 5, step 8

Reaction 4: L-serine => D-serine
Equation: Ser → D-Ser
Location: cytosol
Catalyst: PXLP-K56-SRR dimer, serine racemase activity (EC 5.1.1.18)
Activated by: ATP | Mg2+
Where:
  D-Ser = D-serine zwitterion
  PXLP-K56-SRR dimer = complex of 2 PXLP-K56-SRR
  PXLP-K56-SRR: with N6-pyridoxal phosphate-L-lysine at 56
References, PMID: 11054547, 24795622, 15193426, 15536068, 12393813, 20106978
Leads to: step 5, step 6

Reaction 5: L-serine => NH4(+) + pyruvate
Equation: Ser → PYR + NH4+
Location: cytosol
Catalyst: PXLP-K56-SRR dimer, D-serine ammonia-lyase activity (EC 4.3.1.18)
Where:
  PYR = pyruvate
References, PMID: 24795622, 15536068, 12393813, 20106978

Reaction 6: D-serine => NH4(+) + pyruvate
Equation: D-Ser → PYR + NH4+
Location: cytosol
Catalyst: PXLP-K56-SRR dimer, D-serine ammonia-lyase activity (EC 4.3.1.18)
Activated by: ATP | Mg2+
References, PMID: 11054547, 24795622, 15536068, 12393813, 20106978

Reaction 7: L-serine => NH4(+) + pyruvate
Equation: Ser → PYR + NH4+
Location: cytosol
Catalyst: PXLP-SDS dimers, L-serine ammonia-lyase activity (EC 4.3.1.17)
Where:
  PXLP-SDS dimers = any of PXLP-K41-SDS dimer, PXLP-K48-SDSL dimer
  PXLP-K41-SDS dimer = complex of 2 PXLP-K41-SDS
  PXLP-K41-SDS: with N6-pyridoxal phosphate-L-lysine at 41
  PXLP-K48-SDSL dimer = complex of 2 PXLP-K48-SDSL
  PXLP-K48-SDSL: with N6-pyridoxal phosphate-L-lysine at 48
References, PMID: 16580895, 18342636

Reaction 8: SERINC3,5,(1,2,4) transport L-Ser from cytosol to plasma membrane
Equation: Ser [cytosol] → Ser [plasma membrane]
Catalyst: SERINC3,5,(1,2,4) [plasma membrane], molecular carrier activity
Where:
  SERINC3,5,(1,2,4) = any of SERINC3, SERINC5, SERINC1, SERINC2, SERINC4
References, PMID: 16120614, 26416733, 26703715

Genes (11): PHGDH, PSAT1, PSPH, SDS, SDSL, SERINC1, SERINC2, SERINC3, SERINC4, SERINC5, SRR

These steps make up the pathway: Serine metabolism
Reactome R-SSC-977347; GO: obsolete alpha-amino acid metabolic process (GO:1901605)

Parent pathway: Amino acid and derivative metabolism

References, PMID: 15021249